Chromatin organisation > DNA methylation > RNA-directed DNA methylation (RdDM) pathway > ribonuclease (RTL2)
Beta vulgaris, MapMan bin assignment (PLAZA 5.0)

Identifier: 12.5.1.12
Parent bin: Chromatin organisation > DNA methylation > RNA-directed DNA methylation (RdDM) pathway

Genes assigned to this bin (1):
- EL10Ac4g07760
